A KEGG organism pathway
Organism: Cupriavidus oxalaticus (Prokaryotes > Bacteria > Betaproteobacteria > Cupriavidus)
Genes are placed on KEGG's reference pathway by orthology. The organism may not use every step.

[Reaction sequence 1]
1. L-Aspartate => Iminoaspartate. L-Aspartate + Oxygen <=> Iminoaspartate + Hydrogen peroxide (R00481, EC 1.4.3.16). Catalysed by L-aspartate oxidase: E0W60_24250. Alternatively: L-Aspartate + NAD+ <=> Iminoaspartate + NADH + H+ (R07410, EC 1.4.1.21). Catalysed by aspartate dehydrogenase: E0W60_08540. Alternatively: L-Aspartate + NADP+ <=> Iminoaspartate + NADPH + H+ (R07407, EC 1.4.1.21). Catalysed by aspartate dehydrogenase: E0W60_08540.
2. Iminoaspartate => Quinolinate. Quinolinate + 2 H2O + Orthophosphate <=> Iminoaspartate + Glycerone phosphate (R04292, EC 2.5.1.72). Catalysed by quinolinate synthase: nadA (E0W60_24260).
3. Quinolinate => Nicotinate D-ribonucleotide. Nicotinate D-ribonucleotide + Diphosphate + CO2 <=> Quinolinate + 5-Phospho-alpha-D-ribose 1-diphosphate (R03348, EC 2.4.2.19). Catalysed by nicotinate-nucleotide pyrophosphorylase (carboxylating): nadC (E0W60_07830), E0W60_24255.
4. Nicotinate D-ribonucleotide <=> Deamino-NAD+. ATP + Nicotinate D-ribonucleotide <=> Diphosphate + Deamino-NAD+ (R03005, EC 2.7.7.18). Catalysed by nicotinate-nucleotide adenylyltransferase: E0W60_14705.
5. Deamino-NAD+ => NAD+. ATP + Deamino-NAD+ + L-Glutamine + H2O <=> AMP + Diphosphate + NAD+ + L-Glutamate (R00257, EC 6.3.5.1). Catalysed by NAD+ synthase (glutamine-hydrolysing): E0W60_14255.

[Reaction sequence 2]
1. Nicotinate => 6-Hydroxynicotinate. Nicotinate + H2O + 2 Ferricytochrome <=> 6-Hydroxynicotinate + 2 Ferrocytochrome + 2 H+ (R09473, EC 1.17.2.1). Catalysed by nicotinate dehydrogenase subunit A: E0W60_14750; nicotinate dehydrogenase subunit B: E0W60_14785, E0W60_14745.
2. 6-Hydroxynicotinate => 2,5-Dihydroxypyridine. 6-Hydroxynicotinate + NADH + Oxygen + H+ <=> 2,5-Dihydroxypyridine + NAD+ + CO2 + H2O (R08764, EC 1.14.13.114). Catalysed by 6-hydroxynicotinate 3-monooxygenase: E0W60_14755.
3. 2,5-Dihydroxypyridine => N-Formylmaleamic acid. 2,5-Dihydroxypyridine + Oxygen <=> N-Formylmaleamic acid (R09125, EC 1.13.11.9). Catalysed by 2,5-dihydroxypyridine 5,6-dioxygenase: E0W60_08960, E0W60_14770, E0W60_23265.
4. N-Formylmaleamic acid => Maleamate. N-Formylmaleamic acid + H2O <=> Maleamate + Formate (R09126, EC 3.5.1.106). Catalysed by N-formylmaleamate deformylase: E0W60_08955, E0W60_14765.
5. Maleamate => Maleic acid. Maleic acid + Ammonia <=> Maleamate + H2O (R03540, EC 3.5.1.107). Catalysed by maleamate amidohydrolase: E0W60_08965, E0W60_14775.
6. Maleic acid <=> Fumarate (R01087, EC 5.2.1.1). Catalysed by maleate isomerase: E0W60_08950, E0W60_11055, E0W60_14760.

[Further reactions]
* Succinate semialdehyde => Succinate. Succinate semialdehyde + NAD+ + H2O <=> Succinate + NADH + H+ (R00713, EC 1.2.1.16). Catalysed by succinate-semialdehyde dehydrogenase / glutarate-semialdehyde dehydrogenase: gabD (E0W60_09740), E0W60_30085, E0W60_33380, E0W60_04085, E0W60_10795, E0W60_32045, E0W60_31725, gabD (E0W60_01785), gabD (E0W60_31755).
* Succinate semialdehyde => Succinate. Succinate semialdehyde + NADP+ + H2O <=> Succinate + NADPH + H+ (R00714, EC 1.2.1.16, 1.2.1.79). Catalysed by succinate-semialdehyde dehydrogenase / glutarate-semialdehyde dehydrogenase: gabD, E0W60_30085, E0W60_33380, E0W60_04085, E0W60_10795, E0W60_32045, E0W60_31725.
* Nicotinate D-ribonucleotide <=> Nicotinate. Nicotinate D-ribonucleotide + Diphosphate + ADP + Orthophosphate <=> Nicotinate + 5-Phospho-alpha-D-ribose 1-diphosphate + ATP + H2O + H+ (R01724, EC 6.3.4.21). Catalysed by nicotinate phosphoribosyltransferase: E0W60_32785, pncB (E0W60_22275).
* Nicotinate D-ribonucleotide => Nicotinate D-ribonucleoside. Nicotinate D-ribonucleotide + H2O <=> Nicotinate D-ribonucleoside + Orthophosphate (R03346, EC 3.1.3.5). Catalysed by 5'/3'-nucleotidase: surE (E0W60_21360), surE (E0W60_35170), E0W60_08010.
* Nicotinamide => Nicotinate. Nicotinamide + H2O <=> Nicotinate + Ammonia (R01268, EC 3.5.1.19). Catalysed by nicotinamidase/pyrazinamidase: pncA (E0W60_17445).
* Nicotinamide D-ribonucleotide <=> NAD+. ATP + Nicotinamide D-ribonucleotide <=> Diphosphate + NAD+ (R00137, EC 2.7.7.18). Catalysed by nicotinate-nucleotide adenylyltransferase: E0W60_14705.
* NAD+ => NADP+. ATP + NAD+ <=> ADP + NADP+ (R00104, EC 2.7.1.23). Catalysed by NAD+ kinase: E0W60_15910.
* NAD+ => Nicotinamide. NAD+ + Histone N6-acetyl-L-lysine + H2O <=> Nicotinamide + Histone-L-lysine + O-Acetyl-ADP-ribose + H+ (R10633, EC 2.3.1.286). Catalysed by NAD-dependent protein deacetylase/lipoamidase: E0W60_21225.
* NAD+ => Nicotinamide. NAD+ + Protein N6-acetyl-L-lysine + H2O <=> Nicotinamide + Protein lysine + O-Acetyl-ADP-ribose + H+ (R10634, EC 2.3.1.286). Catalysed by NAD-dependent protein deacetylase/lipoamidase: E0W60_21225.
* NAD+ <=> NADP+. NADPH + NAD+ + H+ <=> NADP+ + NADH + H+ (R13176, EC 7.1.1.1). Catalysed by proton-translocating NAD(P)+ transhydrogenase subunit alpha: E0W60_24725, E0W60_24730, E0W60_30655, E0W60_30660, E0W60_29150, E0W60_29155, E0W60_03905, E0W60_03910, E0W60_02520; proton-translocating NAD(P)+ transhydrogenase subunit beta: E0W60_24735, E0W60_30650, E0W60_29145, E0W60_03900, E0W60_02515.
* Nicotinamide D-ribonucleotide => Nicotinate D-ribonucleotide. Nicotinamide D-ribonucleotide + H2O <=> Nicotinate D-ribonucleotide + Ammonia (R02322, EC 3.5.1.42). Catalysed by nicotinamide-nucleotide amidase: E0W60_01880, E0W60_24865.
* Nicotinamide D-ribonucleotide => Nicotinamide-beta-riboside. Nicotinamide D-ribonucleotide + H2O <=> Nicotinamide-beta-riboside + Orthophosphate (R02323, EC 3.1.3.5). Catalysed by 5'/3'-nucleotidase: surE, E0W60_08010.

This pathway is Nicotinate and nicotinamide metabolism - Cupriavidus oxalaticus.
KEGG pathway cox00760
Class: Metabolism > Metabolism of cofactors and vitamins

[Modules complete in this genome]
* NAD biosynthesis, aspartate => quinolinate => NAD (M00115)
* Nicotinate degradation, nicotinate => fumarate (M00622)
